Organism: Cardamine hirsuta
Source: MapMan bin assignment (PLAZA 5.0)

Component CHLD (1):
CARHR008420

Component CHLH (1):
CARHR199810

Component CHLI (2):
CARHR176000, CARHR225320

Accessory component GUN4 (1):
CARHR169790

MapMan bin: Coenzyme metabolism > chlorophyll metabolism > chlorophyll biosynthesis > magnesium-chelatase complex
Identifier: 7.13.1.1
Parent bin: Coenzyme metabolism > chlorophyll metabolism > chlorophyll biosynthesis
Child terms with annotated genes: Coenzyme metabolism > chlorophyll metabolism > chlorophyll biosynthesis > magnesium-chelatase complex > component CHLD (1); Coenzyme metabolism > chlorophyll metabolism > chlorophyll biosynthesis > magnesium-chelatase complex > component CHLH (1); Coenzyme metabolism > chlorophyll metabolism > chlorophyll biosynthesis > magnesium-chelatase complex > component CHLI (2); Coenzyme metabolism > chlorophyll metabolism > chlorophyll biosynthesis > magnesium-chelatase complex > accessory component GUN4 (1)
